Regulon: LOC104242969 targets
Species: Nicotiana sylvestris
Database: PlantRegMap

Genes with the motif in their promoter (753):
atpH, LOC104209970, LOC104209974, LOC104210007, LOC104210099, LOC104210112, LOC104210128, LOC104210169, LOC104210198, LOC104210237, LOC104210423, LOC104210582, LOC104210824, LOC104210891, LOC104210953, LOC104211036, LOC104211049, LOC104211120, LOC104211232, LOC104211335, LOC104211463, LOC104211476, LOC104211483, LOC104211535, LOC104211660,
LOC104211698, LOC104211817, LOC104211850, LOC104211891, LOC104211924, LOC104211930, LOC104211954, LOC104212031, LOC104212034, LOC104212046, LOC104212070, LOC104212122, LOC104212156, LOC104212174, LOC104212195, LOC104212242, LOC104212287, LOC104212335, LOC104212359, LOC104212382, LOC104212414, LOC104212452, LOC104212465, LOC104212549, LOC104212564,
LOC104212608, LOC104212654, LOC104212774, LOC104212796, LOC104212896, LOC104213072, LOC104213101, LOC104213186, LOC104213327, LOC104213396, LOC104213431, LOC104213458, LOC104213484, LOC104213519, LOC104213529, LOC104213547, LOC104213579, LOC104213581, LOC104213642, LOC104213673, LOC104213746, LOC104213782, LOC104213934, LOC104213980, LOC104214013,
LOC104214023, LOC104214025, LOC104214073, LOC104214103, LOC104214152, LOC104214200, LOC104214217, LOC104214254, LOC104214431, LOC104214441, LOC104214574, LOC104214615, LOC104214616, LOC104214625, LOC104214746, LOC104214758, LOC104214800, LOC104214842, LOC104214860, LOC104214872, LOC104214875, LOC104214877, LOC104214930, LOC104214975, LOC104215007,
LOC104215037, LOC104215086, LOC104215144, LOC104215175, LOC104215186, LOC104215227, LOC104215281, LOC104215360, LOC104215389, LOC104215402, LOC104215409, LOC104215464, LOC104215508, LOC104215523, LOC104215525, LOC104215614, LOC104215631, LOC104215662, LOC104215842, LOC104216013, LOC104216024, LOC104216054, LOC104216078, LOC104216123, LOC104216127,
LOC104216190, LOC104216245, LOC104216295, LOC104216308, LOC104216331, LOC104216516, LOC104216530, LOC104216580, LOC104216589, LOC104216658, LOC104216698, LOC104216709, LOC104216851, LOC104216896, LOC104216938, LOC104216950, LOC104217214, LOC104217249, LOC104217256, LOC104217269, LOC104217373, LOC104217476, LOC104217481, LOC104217483, LOC104217578,
LOC104217678, LOC104217727, LOC104217729, LOC104217763, LOC104217843, LOC104217874, LOC104217901, LOC104218052, LOC104218145, LOC104218194, LOC104218214, LOC104218320, LOC104218405, LOC104218452, LOC104218521, LOC104218600, LOC104218734, LOC104218822, LOC104218897, LOC104218922, LOC104219009, LOC104219052, LOC104219127, LOC104219138, LOC104219202,
LOC104219277, LOC104219406, LOC104219426, LOC104219517, LOC104219567, LOC104219749, LOC104219994, LOC104219998, LOC104220012, LOC104220054, LOC104220067, LOC104220159, LOC104220256, LOC104220280, LOC104220313, LOC104220318, LOC104220319, LOC104220344, LOC104220351, LOC104220601, LOC104220810, LOC104220885, LOC104220888, LOC104220933, LOC104220948,
LOC104220962, LOC104221022, LOC104221048, LOC104221144, LOC104221178, LOC104221196, LOC104221207, LOC104221373, LOC104221451, LOC104221479, LOC104221500, LOC104221501, LOC104221512, LOC104221587, LOC104221664, LOC104221789, LOC104221847, LOC104221882, LOC104221912, LOC104222091, LOC104222162, LOC104222257, LOC104222340, LOC104222373, LOC104222432,
LOC104222458, LOC104222581, LOC104222599, LOC104222649, LOC104222669, LOC104222775, LOC104222781, LOC104222795, LOC104222809, LOC104222841, LOC104222878, LOC104222944, LOC104222978, LOC104223020, LOC104223045, LOC104223057, LOC104223151, LOC104223168, LOC104223190, LOC104223193, LOC104223238, LOC104223349, LOC104223367, LOC104223472, LOC104223481,
LOC104223628, LOC104223634, LOC104223733, LOC104223789, LOC104223891, LOC104223927, LOC104223968, LOC104223977, LOC104224105, LOC104224155, LOC104224389, LOC104224441, LOC104224575, LOC104224611, LOC104224679, LOC104224686, LOC104224734, LOC104224925, LOC104224958, LOC104224971, LOC104225008, LOC104225015, LOC104225023, LOC104225119, LOC104225283,
LOC104225308, LOC104225339, LOC104225370, LOC104225532, LOC104225543, LOC104225564, LOC104225591, LOC104225684, LOC104225790, LOC104225791, LOC104225806, LOC104225883, LOC104225919, LOC104225961, LOC104226078, LOC104226370, LOC104226469, LOC104226503, LOC104226519, LOC104226651, LOC104226658, LOC104226664, LOC104226674, LOC104226735, LOC104226782,
LOC104226806, LOC104226826, LOC104226869, LOC104226920, LOC104226926, LOC104227117, LOC104227119, LOC104227130, LOC104227289, LOC104227335, LOC104227358, LOC104227389, LOC104227402, LOC104227413, LOC104227422, LOC104227432, LOC104227441, LOC104227535, LOC104227584, LOC104227587, LOC104227610, LOC104227655, LOC104228057, LOC104228095, LOC104228203,
LOC104228397, LOC104228492, LOC104228548, LOC104228561, LOC104228565, LOC104228619, LOC104228620, LOC104228636, LOC104228637, LOC104228684, LOC104228696, LOC104228734, LOC104228762, LOC104228771, LOC104228814, LOC104228857, LOC104228882, LOC104228945, LOC104228983, LOC104229083, LOC104229172, LOC104229180, LOC104229208, LOC104229224, LOC104229244,
LOC104229269, LOC104229289, LOC104229325, LOC104229326, LOC104229425, LOC104229452, LOC104229460, LOC104229510, LOC104229525, LOC104229539, LOC104229552, LOC104229588, LOC104229600, LOC104229672, LOC104229739, LOC104229745, LOC104229766, LOC104229912, LOC104230005, LOC104230091, LOC104230129, LOC104230130, LOC104230203, LOC104230243, LOC104230253,
LOC104230373, LOC104230431, LOC104230491, LOC104230523, LOC104230524, LOC104230543, LOC104230558, LOC104230743, LOC104230759, LOC104230818, LOC104230830, LOC104230885, LOC104230917, LOC104230920, LOC104231010, LOC104231061, LOC104231070, LOC104231138, LOC104231254, LOC104231256, LOC104231333, LOC104231365, LOC104231429, LOC104231537, LOC104231586,
LOC104231691, LOC104231709, LOC104231872, LOC104231954, LOC104231992, LOC104232031, LOC104232123, LOC104232224, LOC104232309, LOC104232426, LOC104232719, LOC104232758, LOC104232774, LOC104232779, LOC104232825, LOC104232833, LOC104232945, LOC104232999, LOC104233025, LOC104233026, LOC104233047, LOC104233063, LOC104233073, LOC104233125, LOC104233241,
LOC104233263, LOC104233392, LOC104233398, LOC104233418, LOC104233462, LOC104233477, LOC104233533, LOC104233562, LOC104233568, LOC104233570, LOC104233578, LOC104233595, LOC104233766, LOC104233795, LOC104233965, LOC104233968, LOC104234002, LOC104234106, LOC104234113, LOC104234122, LOC104234159, LOC104234179, LOC104234260, LOC104234287, LOC104234306,
LOC104234445, LOC104234448, LOC104234552, LOC104234605, LOC104234654, LOC104234709, LOC104234732, LOC104234803, LOC104234814, LOC104234828, LOC104234864, LOC104234902, LOC104235000, LOC104235022, LOC104235044, LOC104235050, LOC104235117, LOC104235142, LOC104235177, LOC104235181, LOC104235186, LOC104235189, LOC104235314, LOC104235373, LOC104235468,
LOC104235496, LOC104235519, LOC104235663, LOC104235692, LOC104235836, LOC104235938, LOC104235943, LOC104235981, LOC104236111, LOC104236254, LOC104236282, LOC104236429, LOC104236526, LOC104236644, LOC104236647, LOC104236692, LOC104236708, LOC104236718, LOC104236793, LOC104236876, LOC104236882, LOC104236901, LOC104236912, LOC104236966, LOC104237065,
LOC104237212, LOC104237255, LOC104237326, LOC104237357, LOC104237429, LOC104237472, LOC104237521, LOC104237607, LOC104237613, LOC104237638, LOC104237658, LOC104237667, LOC104237698, LOC104237702, LOC104237711, LOC104237789, LOC104237815, LOC104237817, LOC104237834, LOC104237876, LOC104237903, LOC104238026, LOC104238062, LOC104238100, LOC104238102,
LOC104238126, LOC104238151, LOC104238161, LOC104238206, LOC104238225, LOC104238249, LOC104238300, LOC104238342, LOC104238470, LOC104238544, LOC104238607, LOC104238753, LOC104238838, LOC104238904, LOC104238942, LOC104238986, LOC104238991, LOC104239012, LOC104239054, LOC104239057, LOC104239058, LOC104239102, LOC104239225, LOC104239231, LOC104239250,
LOC104239252, LOC104239286, LOC104239302, LOC104239346, LOC104239454, LOC104239556, LOC104239557, LOC104239747, LOC104239753, LOC104239879, LOC104240225, LOC104240239, LOC104240423, LOC104240435, LOC104240471, LOC104240477, LOC104240570, LOC104240581, LOC104240589, LOC104240604, LOC104240660, LOC104240669, LOC104240682, LOC104240732, LOC104240821,
LOC104240906, LOC104240962, LOC104241024, LOC104241056, LOC104241066, LOC104241209, LOC104241300, LOC104241362, LOC104241374, LOC104241457, LOC104241485, LOC104241491, LOC104241536, LOC104241539, LOC104241543, LOC104241612, LOC104241678, LOC104241701, LOC104241762, LOC104241936, LOC104242054, LOC104242141, LOC104242200, LOC104242222, LOC104242223,
LOC104242234, LOC104242259, LOC104242293, LOC104242317, LOC104242367, LOC104242378, LOC104242393, LOC104242408, LOC104242416, LOC104242423, LOC104242616, LOC104242662, LOC104242733, LOC104242740, LOC104242757, LOC104242853, LOC104243030, LOC104243056, LOC104243117, LOC104243118, LOC104243160, LOC104243240, LOC104243300, LOC104243473, LOC104243645,
LOC104243665, LOC104243694, LOC104243733, LOC104243745, LOC104243830, LOC104243831, LOC104243901, LOC104243927, LOC104243984, LOC104244014, LOC104244027, LOC104244058, LOC104244116, LOC104244153, LOC104244266, LOC104244413, LOC104244435, LOC104244440, LOC104244558, LOC104244559, LOC104244567, LOC104244663, LOC104245043, LOC104245110, LOC104245113,
LOC104245137, LOC104245164, LOC104245205, LOC104245209, LOC104245348, LOC104245420, LOC104245539, LOC104245611, LOC104245646, LOC104245662, LOC104245738, LOC104245770, LOC104245920, LOC104245933, LOC104246023, LOC104246043, LOC104246047, LOC104246137, LOC104246145, LOC104246148, LOC104246178, LOC104246299, LOC104246388, LOC104246428, LOC104246432,
LOC104246507, LOC104246573, LOC104246578, LOC104246634, LOC104246670, LOC104246677, LOC104246770, LOC104246846, LOC104246968, LOC104247002, LOC104247064, LOC104247083, LOC104247155, LOC104247161, LOC104247202, LOC104247203, LOC104247204, LOC104247212, LOC104247252, LOC104247291, LOC104247421, LOC104247727, LOC104247789, LOC104247971, LOC104248156,
LOC104248161, LOC104248178, LOC104248183, LOC104248187, LOC104248282, LOC104248351, LOC104248380, LOC104248397, LOC104248420, LOC104248504, LOC104248514, LOC104248557, LOC104248589, LOC104248599, LOC104248601, LOC104248780, LOC104248841, LOC104248889, LOC104249114, LOC104249187, LOC104249300, LOC104249315, LOC104249333, LOC104249359, LOC104249367,
LOC104249387, LOC104249477, LOC104249491, LOC104249565, LOC104249643, LOC104249808, LOC104249947, LOC104249968, LOC104250032, LOC104250045, LOC104250051, LOC104250073, LOC104250093, LOC104250115, LOC104250125, LOC104250180, LOC104250185, NisyCp031, TRNAI-AAU, TRNAL-UAA, TRNAN-GUU, TRNAP-CGG, TRNAR-ACG, TRNAR-UCU, TRNAS-UGA,
TRNAT-UGU, trnR, trnT
